Flower development

Organism: Malus domestica
Source: Plant Reactome R-MDO-9609102; GO: flower development (GO:0009908)

Inferred computationally, by protein orthology, from the curated rice pathway; names of forms and residue numbers follow that pathway's proteins.

Part of: Reproductive structure development

Steps (the source gives no order):

1. Translocation of FDML1:FDML2 heterodimer
Inputs: FDML1:FDML2 heterodimer
Outputs: FDML1:FDML2 heterodimer
Location: cytosol
Where:
  FDML1:FDML2 heterodimer = complex of Homologues of FDML1, Ghost homologue of FDML2
  Homologues of FDML1 = any of LOC103406319, LOC103435181

2. Translocation of Hd3a:14-3-3 protein heterotetramer
Inputs: Hd3a:GF14C heterotetramer
Outputs: Hd3a:GF14C heterotetramer
Location: cytosol
Where:
  Hd3a:GF14C heterotetramer = complex of 2 Homologues of 14-3-3 (LOC_Os02g36974), 2 Ghost homologue of Hd3a
  Homologues of 14-3-3 (LOC_Os02g36974) = any of LOC103432099, MD17G0091000, MD07G0077900

Members (5): LOC103406319, LOC103432099, LOC103435181, MD07G0077900, MD17G0091000